Pathway: C5-Branched dibasic acid metabolism - Allocoleopsis franciscana
KEGG pathway mic00660
Organism: Allocoleopsis franciscana (Prokaryotes > Bacteria > Cyanobacteriota > Allocoleopsis)
Derived from the reference map by orthology, which does not show that the pathway is active here.
Class: Metabolism > Carbohydrate metabolism

Isoleucine biosynthesis, pyruvate => 2-oxobutanoate (module M00535, partly present):
1. Pyruvate => (R)-2-Methylmalate. Reaction R07399. No gene is listed for this step.
2. (R)-2-Methylmalate <=> 2-Methylmaleate. (R)-2-Methylmalate <=> 2-Methylmaleate + H2O (R03896, EC 4.2.1.35). Catalysed by 3-isopropylmalate/(R)-2-methylmalate dehydratase large subunit: Mic7113_3778; 3-isopropylmalate/(R)-2-methylmalate dehydratase small subunit: Mic7113_3782.
3. 2-Methylmaleate <=> D-erythro-3-Methylmalate. 2-Methylmaleate + H2O <=> D-erythro-3-Methylmalate (R03898, EC 4.2.1.35). Catalysed by 3-isopropylmalate/(R)-2-methylmalate dehydratase large subunit: Mic7113_3778; 3-isopropylmalate/(R)-2-methylmalate dehydratase small subunit: Mic7113_3782.
4. D-erythro-3-Methylmalate <=> 2-Oxobutanoate. 2-Oxobutanoate + CO2 + NADH + H+ <=> D-erythro-3-Methylmalate + NAD+ (R00994, EC 1.1.1.85). Catalysed by 3-isopropylmalate dehydrogenase: Mic7113_3720.

Further reactions:
Pyruvate => (S)-2-Acetolactate. (S)-2-Acetolactate + CO2 <=> 2 Pyruvate (R00226, EC 2.2.1.6). Catalysed by acetolactate synthase I/II/III large subunit: Mic7113_3631, Mic7113_6095; acetolactate synthase I/III small subunit: Mic7113_0641.
Itaconate <=> Itaconyl-CoA. ATP + Itaconate + CoA <=> ADP + Orthophosphate + Itaconyl-CoA (R02404, EC 6.2.1.5). Catalysed by succinyl-CoA synthetase alpha subunit: Mic7113_3963; succinyl-CoA synthetase beta subunit: Mic7113_3964.
